A KEGG organism pathway
Organism: Haliovirga abyssi (Prokaryotes > Bacteria > Fusobacteriota > Haliovirga)
Projected from a reference pathway through KEGG orthologs, so not all of it need apply to this organism.

## Reactions
- L-Methionine => S-Adenosyl-L-methionine. Orthophosphate + Diphosphate + S-Adenosyl-L-methionine <=> ATP + L-Methionine + H2O (R00177, EC 2.5.1.6). Catalysed by S-adenosylmethionine synthetase: metK (HLVA_07560).
- 3-Dehydroshikimate => 3,5-Dehydroshikimate. 3-Dehydroshikimate + NADP+ <=> 3,5-Dehydroshikimate + NADPH + H+ (R12885, EC 1.1.1.25). Catalysed by shikimate dehydrogenase: HLVA_01330.

The pathway described above: Biosynthesis of various plant secondary metabolites - Haliovirga abyssi
KEGG pathway haby00999
Class: Metabolism > Biosynthesis of other secondary metabolites
